Fatty Acid Degradation in Microbacterium oxydans
Subsystem of EMBL GEMs Microbacterium oxydans, a genome-scale metabolic model of Microbacterium oxydans. It holds 3 reactions and 5 genes.
The model file names no subsystems; reactions are grouped by the subsystem or pathway that their identifiers have in BiGG, VMH, KEGG or MetaCyc, so a group may be only a fragment of its pathway.

1. Acyl-CoA dehydrogenase (butanoyl-CoA), EC 1.3.99.2
   Crotonoyl-CoA + H+ + Nicotinamide adenine dinucleotide - reduced → Butanoyl-CoA + Nicotinamide adenine dinucleotide  (cytosol)
   Genes: WP_091032258.1 or WP_091032878.1 or WP_091036265.1

2. Acyl-CoA dehydrogenase (hexanoyl-CoA), EC 1.3.1.44
   H+ + Trans-Hex-2-enoyl-CoA + Nicotinamide adenine dinucleotide - reduced → Hexanoyl-CoA (n-C6:0CoA) + Nicotinamide adenine dinucleotide  (cytosol)
   Genes: WP_091032258.1

3. Fatty acid  CoA ligase  tetradecanoate
   ATP + Coenzyme A + Tetradecanoate (n-C14:0) → AMP + Diphosphate + Tetradecanoyl-CoA (n-C14:0CoA)  (cytosol)
   Genes: WP_091029607.1 or WP_091029741.1

Genes: WP_091032258.1, WP_091032878.1, WP_091036265.1, WP_091029607.1, WP_091029741.1